Pathway: Carbapenem biosynthesis - Litorilituus sediminis
KEGG pathway lsd00332
Organism: Litorilituus sediminis (Prokaryotes > Bacteria > other Gammaproteobacteria > Litorilituus)
Derived from the reference map by orthology, which does not show that the pathway is active here.
Only part of this genome's gene assignments is listed here.
Class: Metabolism > Biosynthesis of other secondary metabolites

Carbapenems are broad-spectrum beta-lactam antibiotics, which are often considered as the antibiotics of last resort. A naturally occurring carbapenem, thienamycin, was first discovered in Streptomyces cattleya. This diagram shows how a simple carbapenem, carbapenem-3-carboxylate, is synthesized from malonyl-CoA and pyrroline-5-carboxylate. For structurally complex carbapenems, such as thienamycin, olivanic acid, epi-thienamycin and carbapenems of the OA-6129 group, uncertainty remains about the mechanism and timing for the inversion of the C-5 carbapenam bridgehead, the desaturation of the C-2/C-3 bond and the attachment of the C-2 and C-6 side chains.

## Reactions
- L-Glutamate => L-Glutamyl 5-phosphate. ATP + L-Glutamate <=> ADP + L-Glutamyl 5-phosphate (R00239, EC 2.7.2.11). Catalysed by glutamate 5-kinase: proB (EMK97_10360).
- L-Glutamyl 5-phosphate => L-Glutamate 5-semialdehyde. L-Glutamate 5-semialdehyde + Orthophosphate + NADP+ <=> L-Glutamyl 5-phosphate + NADPH + H+ (R03313, EC 1.2.1.41). Catalysed by glutamate-5-semialdehyde dehydrogenase: EMK97_10365.
